Path2Models BMID000000141814: Amino sugar and nucleotide sugar metabolism
Organism: Trypanosoma brucei brucei (strain 927/4 GUTat10.1)
35 reactions and 42 genes.
The model assigns no subsystems; reactions are grouped by the KEGG pathway of their KEGG reaction, so a group may be only a fragment of its pathway. Arrows are two-way because the pipeline did not curate directions.

reaction | equation | compartment | EC | gene rule | PMID
GDP-L-fucose:NADP+ 4-oxidoreductase (3,5-epimerizing) | H(+) + GDP-4-dehydro-6-deoxy-alpha-D-mannose(2-) + NADPH ⇌ GDP-beta-L-fucose(2-) + NADP(+) | intracellular | 1.1.1.271 | Tb11_01_5560 or MetaCyc_TB11_01_5560_MONOMER | -
GDP-6-deoxy-D-mannose:NADP+ 4-oxidoreductase | H(+) + GDP-4-dehydro-6-deoxy-alpha-D-mannose(2-) + NADPH ⇌ GDP-6-deoxy-alpha-D-mannose + NADP(+) | intracellular | 1.1.1.187, 1.1.1.281 | - | -
UDP-N-acetylmuramate:NADP+ oxidoreductase | H(+) + UDP-N-acetyl-3-O-(1-carboxylatovinyl)-alpha-D-glucosamine + NADPH ⇌ NADP(+) + UDP-N-acetyl-alpha-D-muramate | intracellular | 1.1.1.158 | - | -
GDP-mannose 4,6-hydro-lyase (GDP-4-dehydro-6-deoxy-D-mannose-forming) | H2O + GDP-4-dehydro-6-deoxy-alpha-D-mannose(2-) ⇌ GDP-alpha-D-mannose | intracellular | 4.2.1.47 | Tb10_61_0880 or MetaCyc_TB10_61_0880_MONOMER | -
GTP:alpha-D-mannose-1-phosphate guanylyltransferase | H(+) + GTP + alpha-D-mannose 1-phosphate(2-) ⇌ diphosphate(3-) + GDP-alpha-D-mannose | intracellular | 2.7.7.13 | Tb927_8_2050 or MetaCyc_TB927_8_2050_MONOMER | -
GDP:D-mannose-1-phosphate guanylyltransferase | H(+) + GDP-alpha-D-mannose + phosphate ⇌ H(+) + GDP(2-) + alpha-D-mannose 1-phosphate(2-) | intracellular | 2.7.7.22 | Tb927_8_2050 | -
D-mannose 6-phosphate 1,6-phosphomutase | alpha-D-mannose 1-phosphate(2-) ⇌ D-mannopyranose 6-phosphate(2-) | intracellular | 5.4.2.8 | Tb10_70_0370 or MetaCyc_TB10_70_0370_MONOMER | -
ATP:D-mannose 6-phosphotransferase | H(+) + D-mannopyranose 6-phosphate(2-) + ADP ⇌ D-mannopyranose + ATP | intracellular | 2.7.1.1, 2.7.1.7 | Tb10_70_5800 or Tb10_70_5820 | -
Protein-N(pai)-phosphohistidine:sugar N(pai)-phosphotransferase | 2 H(+) + D-mannopyranose 6-phosphate(2-) + Protein histidine ⇌ D-mannopyranose + Protein N(pi)-phospho-L-histidine | intracellular | 2.7.1.69 | Tb10_70_5800 or Tb10_70_5820 | -
D-mannose-6-phosphate aldose-ketose-isomerase | beta-D-fructofuranose 6-phosphate(2-) ⇌ D-mannopyranose 6-phosphate(2-) | intracellular | 5.3.1.8 | Tb11_01_6410 or MetaCyc_TB11_01_6410_MONOMER | -
GDP-mannose 3,5-epimerase | GDP-alpha-D-mannose ⇌ GDP-beta-L-galactose | intracellular | 5.1.3.18 | - | -
UTP:alpha-D-glucose-1-phosphate uridylyltransferase | H(+) + diphosphate(3-) + UDP-D-glucose(2-) ⇌ H(+) + UTP (3-) + alpha-D-glucose 1-phosphate(2-) | intracellular | 2.7.7.9 | Tb10_389_0330 or MetaCyc_TB10_389_0330_MONOMER | -
alpha-D-Glucose 1-phosphate 1,6-phosphomutase | alpha-D-glucose 6-phosphate(2-) ⇌ alpha-D-glucose 1-phosphate(2-) | intracellular | 5.4.2.10, 5.4.2.2, 5.4.2.5, 5.4.2.6, 5.4.2.8 | - | -
ATP:alpha-D-glucose-1-phosphate adenylyltransferase | H(+) + ATP + alpha-D-glucose 1-phosphate(2-) ⇌ diphosphate(3-) + ADP-D-glucose | intracellular | 2.7.7.27 | - | -
UTP:N-acetyl-alpha-D-glucosamine-1-phosphate uridylyltransferase | H(+) + diphosphate(3-) + UDP-N-acetyl-alpha-D-glucosamine(2-) ⇌ H(+) + UTP (3-) + N-acetyl-alpha-D-glucosamine 1-phosphate(2-) | intracellular | 2.7.7.23 | Tb11_02_0120 or MetaCyc_TB11_02_0120_MONOMER | -
N-Acetyl-D-glucosamine 1-phosphate 1,6-phosphomutase | N-acetyl-D-glucosamine 6-phosphate ⇌ N-acetyl-alpha-D-glucosamine 1-phosphate(2-) | intracellular | 5.4.2.3 | Tb927_8_980 or MetaCyc_TB927_8_980_MONOMER | -
Acetyl-CoA:D-glucosamine-1-phosphate N-acetyltransferase | H(+) + CoA + N-acetyl-alpha-D-glucosamine 1-phosphate(2-) ⇌ acetyl-CoA(4-) + alpha-D-glucosamine 1-phosphate(1-) | intracellular | 2.3.1.157 | - | -
acetyl-CoA:D-glucosamine-6-phosphate N-acetyltransferase | H(+) + CoA + N-acetyl-D-glucosamine 6-phosphate ⇌ acetyl-CoA(4-) + 2-ammonio-2-deoxy-D-glucopyranose 6-phosphate(1-) | intracellular | 2.3.1.4 | Tb11_01_2886 | -
L-glutamine:D-fructose-6-phosphate isomerase (deaminating) | L-glutamine zwitterion + beta-D-fructofuranose 6-phosphate(2-) ⇌ 2-ammonio-2-deoxy-D-glucopyranose 6-phosphate(1-) + L-glutamate | intracellular | 2.6.1.16 | Tb927_7_5560 or Tb11_01_8520 or MetaCyc_TB927_7_5560_MONOMER | -
D-glucosamine-6-phosphate aminohydrolase (ketol isomerizing) | H2O + 2-ammonio-2-deoxy-D-glucopyranose 6-phosphate(1-) ⇌ NH4(+) + beta-D-fructofuranose 6-phosphate(2-) | intracellular | 3.5.99.6 | Tb11_01_8520 or Tb927_7_5560 or MetaCyc_TB11_01_8520_MONOMER | -
alpha-D-Glucose 6-phosphate ketol-isomerase | beta-D-fructofuranose 6-phosphate(2-) ⇌ alpha-D-glucose 6-phosphate(2-) | intracellular | 5.3.1.9 | Tb927_1_3830 or MetaCyc_TB927_1_3830_MONOMER | -
ATP:alpha-D-glucose 6-phosphotransferase | H(+) + alpha-D-glucose 6-phosphate(2-) + ADP ⇌ ATP + alpha-D-glucose | intracellular | 2.7.1.1, 2.7.1.2 | Tb10_70_5800 or Tb10_70_5820 or MetaCyc_TB10_70_5820_MONOMER or MetaCyc_TB10_70_5800_MONOMER | -
Polyphosphate:D-glucose 6-phosphotransferase | an oligophosphate + alpha-D-glucose ⇌ an oligophosphate + alpha-D-glucose 6-phosphate(2-) | intracellular | 2.7.1.63 | Tb10_70_5800 or Tb10_70_5820 | -
ATP:D-fructose 6-phosphotransferase | H(+) + ADP + beta-D-fructofuranose 6-phosphate(2-) ⇌ beta-D-fructofuranose + ATP | intracellular | 2.7.1.1, 2.7.1.4 | Tb10_70_5800 or Tb10_70_5820 | -
ATP:D-glucosamine 6-phosphotransferase | H(+) + 2-ammonio-2-deoxy-D-glucopyranose 6-phosphate(1-) + ADP ⇌ ATP + 2-ammonio-2-deoxy-D-glucopyranose | intracellular | 2.7.1.1, 2.7.1.59, 2.7.1.8 | Tb10_70_5800 or Tb10_70_5820 | -
N-Acetyl-D-glucosamine-6-phosphate amidohydrolase | H2O + N-acetyl-D-glucosamine 6-phosphate ⇌ acetate + 2-ammonio-2-deoxy-D-glucopyranose 6-phosphate(1-) | intracellular | 3.5.1.25 | Tb11_01_2886 | -
D-Glucosamine 1-phosphate 1,6-phosphomutase | alpha-D-glucosamine 1-phosphate(1-) ⇌ 2-ammonio-2-deoxy-D-glucopyranose 6-phosphate(1-) | intracellular | 5.4.2.10, 5.4.2.2 | - | -
UTP:alpha-D-galactose-1-phosphate uridylyltransferase | H(+) + diphosphate(3-) + UDP-alpha-D-galactose ⇌ H(+) + UTP (3-) + alpha-D-galactose 1-phosphate(2-) | intracellular | 2.7.7.10 | - | -
UDP-glucose:alpha-D-galactose-1-phosphate uridylyltransferase | alpha-D-galactose 1-phosphate(2-) + UDP-D-glucose(2-) ⇌ alpha-D-glucose 1-phosphate(2-) + UDP-alpha-D-galactose | intracellular | 2.7.7.12 | - | -
UDP-glucose 4-epimerase | UDP-D-glucose(2-) ⇌ UDP-alpha-D-galactose | intracellular | 5.1.3.2 | Tb11_02_0330 or MetaCyc_TB11_02_0330_MONOMER | -
NADH:ferricytochrome-b5 oxidoreductase | 2 ferrocytochrome b5 + NAD(+) ⇌ NADH(2-) + 2 ferricytochrome b5 | intracellular | 1.6.2.2 | Tb11_01_7190 or Tb11_02_1230 or Tb11_47_0018 or Tb927_5_1470 or Tb927_7_2700 or Tb927_7_2710 or MetaCyc_TB11_02_4800_MONOMER or MetaCyc_TB11_47_0018_MONOMER or MetaCyc_TB11_02_1230_MONOMER or MetaCyc_TB11_01_7190_MONOMER or MetaCyc_TB927_7_2700_MONOMER or MetaCyc_TB927_7_2710_MONOMER or MetaCyc_TB927_5_1470_MONOMER | -
UDP-glucose:NAD+ 6-oxidoreductase | H2O + UDP-D-glucose(2-) + 2 NAD(+) ⇌ 3 H(+) + 2 NADH(2-) + UDP-alpha-D-glucuronate(3-) | intracellular | 1.1.1.22 | - | -
N-Acetyl-D-glucosamine 6-phosphate 2-epimerase | N-acetyl-D-glucosamine 6-phosphate ⇌ N-acetyl-D-mannosamine-6-phosphate | intracellular | 5.1.3.9 | - | -
ATP:N-acyl-D-mannosamine 6-phosphotransferase | H(+) + N-acetyl-D-mannosamine-6-phosphate + ADP ⇌ ATP + N-acetyl-alpha-D-mannosamine | intracellular | 2.7.1.59, 2.7.1.60 | - | -
Phosphoenolpyruvate:UDP-N-acetyl-D-glucosamine 1-carboxyvinyl-transferase | UDP-N-acetyl-alpha-D-glucosamine(2-) + phosphoenolpyruvate ⇌ UDP-N-acetyl-3-O-(1-carboxylatovinyl)-alpha-D-glucosamine + phosphate | intracellular | 2.5.1.7 | - | -

Genes: Tb927_1_3830, MetaCyc_TB927_1_3830_MONOMER, Tb10_70_5800, Tb10_70_5820, MetaCyc_TB10_70_5820_MONOMER, MetaCyc_TB10_70_5800_MONOMER, Tb10_389_0330, MetaCyc_TB10_389_0330_MONOMER, Tb11_01_6410, MetaCyc_TB11_01_6410_MONOMER, Tb10_70_0370, MetaCyc_TB10_70_0370_MONOMER, Tb11_01_5560, MetaCyc_TB11_01_5560_MONOMER, Tb10_61_0880, MetaCyc_TB10_61_0880_MONOMER, Tb927_8_2050, MetaCyc_TB927_8_2050_MONOMER, Tb11_02_0330, MetaCyc_TB11_02_0330_MONOMER, Tb927_7_5560, Tb11_01_8520, MetaCyc_TB927_7_5560_MONOMER, Tb927_8_980, MetaCyc_TB927_8_980_MONOMER, Tb11_02_0120, MetaCyc_TB11_02_0120_MONOMER, MetaCyc_TB11_01_8520_MONOMER, Tb11_01_2886, Tb11_01_7190, Tb11_02_1230, Tb11_47_0018, Tb927_5_1470, Tb927_7_2700, Tb927_7_2710, MetaCyc_TB11_02_4800_MONOMER, MetaCyc_TB11_47_0018_MONOMER, MetaCyc_TB11_02_1230_MONOMER, MetaCyc_TB11_01_7190_MONOMER, MetaCyc_TB927_7_2700_MONOMER, MetaCyc_TB927_7_2710_MONOMER, MetaCyc_TB927_5_1470_MONOMER